Organism: Oryza sativa ssp. japonica
Source: MapMan bin assignment (PLAZA 5.0)

Genes assigned to this bin (2):
- LOC4335794 (mitochondrial fission protein ELM1)
- LOC9270293 (mitochondrial fission protein ELM1)

MapMan bin: Cell cycle organisation > organelle division > mitochondrion and peroxisome division > mitochondrial fission factor (NETWORK/ELM1)
Identifier: 13.6.2.4
Parent bin: Cell cycle organisation > organelle division > mitochondrion and peroxisome division
